Monobactam biosynthesis - Phaeobacter bryozoorum
KEGG pathway pbrz00261
Organism: Phaeobacter bryozoorum (Prokaryotes > Bacteria > Alphaproteobacteria > Phaeobacter)
Derived from the reference map by orthology, which does not show that the pathway is active here.
Only part of this genome's gene assignments is listed here.
Class: Metabolism > Biosynthesis of other secondary metabolites

Monobactams are beta-lactam antibiotics containing a monocyclic beta-lactam nucleus, which is structurally different from penicillin and cephalosporin core structures with another fused ring. This diagram shows biosynthesis of nocardicin A, a naturally occurring monobactam, via the pentapeptide formed by condensation of L-4-hydroxyphenylglycine (L-pHPG), L-arginine and L-serine. Other naturally occurring monobactams are also shown but the biosynthetic pathway is not yet fully characterized. Sulfazecin and other 3-aminomonobactamic acid derivatives are derived from serine or threonine, and tabtoxinine-beta-lactam is a phytotoxin. Aztreonam, a synthetic monobactam originally isolated as SQ 26,180 from Chromobacterium violaceum, is the first clinically used monobactam.

Reactions:
- L-Aspartate => 4-Phospho-L-aspartate. ATP + L-Aspartate <=> ADP + 4-Phospho-L-aspartate (R00480, EC 2.7.2.4). Catalysed by aspartate kinase: ACEQPH_07535.
- Pyruvate + L-Aspartate 4-semialdehyde => (2S,4S)-4-Hydroxy-2,3,4,5-tetrahydrodipicolinate. L-Aspartate 4-semialdehyde + Pyruvate <=> (2S,4S)-4-Hydroxy-2,3,4,5-tetrahydrodipicolinate + H2O (R10147, EC 4.3.3.7). Catalysed by 4-hydroxy-tetrahydrodipicolinate synthase: dapA (ACEQPH_04945).
- (2S,4S)-4-Hydroxy-2,3,4,5-tetrahydrodipicolinate => 2,3,4,5-Tetrahydrodipicolinate. 2,3,4,5-Tetrahydrodipicolinate + NAD+ + H2O <=> (2S,4S)-4-Hydroxy-2,3,4,5-tetrahydrodipicolinate + NADH + H+ (R04198, EC 1.17.1.8). Catalysed by 4-hydroxy-tetrahydrodipicolinate reductase: dapB (ACEQPH_00285).
- (2S,4S)-4-Hydroxy-2,3,4,5-tetrahydrodipicolinate => 2,3,4,5-Tetrahydrodipicolinate. 2,3,4,5-Tetrahydrodipicolinate + NADP+ + H2O <=> (2S,4S)-4-Hydroxy-2,3,4,5-tetrahydrodipicolinate + NADPH + H+ (R04199, EC 1.17.1.8). Catalysed by 4-hydroxy-tetrahydrodipicolinate reductase: dapB.
